XMP biosynthesis via salvage pathway in Halomonas urumqiensis

Class: Purine metabolism. Proteins placed by automatic annotation (unreviewed entries).

Sub-pathway: XMP from xanthine
Step 1 of 1: xanthine phosphoribosyltransferase (EC 2.4.2.22); hypoxanthine phosphoribosyltransferase (EC 2.4.2.8). Genes: gpt (C1H70_05320, A0A2N7ULP9)
  XMP + diphosphate = xanthine + 5-phospho-alpha-D-ribose 1-diphosphate [RHEA:10800]
  IMP + diphosphate = hypoxanthine + 5-phospho-alpha-D-ribose 1-diphosphate [RHEA:17973]
  GMP + diphosphate = guanine + 5-phospho-alpha-D-ribose 1-diphosphate [RHEA:25424]
